L-valine biosynthesis in Aliidiomarina minuta

Class: Amino-acid biosynthesis. Proteins placed by automatic annotation (unreviewed entries).

Sub-pathway: L-valine from pyruvate
Step 4 of 4: branched-chain-amino-acid transaminase (EC 2.6.1.42). Genes: CWE09_00800 (A0A432W5G7)
  L-isoleucine + 2-oxoglutarate = (S)-3-methyl-2-oxopentanoate + L-glutamate [RHEA:24801]
  L-leucine + 2-oxoglutarate = 4-methyl-2-oxopentanoate + L-glutamate [RHEA:18321]
  L-valine + 2-oxoglutarate = 3-methyl-2-oxobutanoate + L-glutamate [RHEA:24813]
